Organism: Halomicronema hongdechloris C2206, genome GCF_002075285.3 (Cyanobacteriota); 2 of 18 orthologous groups of one pathway present.

- VirB4, Type IV secretion system ATPase VirB4 (COG3451): XM38_RS06405 (WP_202978836.1, 937 aa)
- VirD4, Type IV secretion/DNA transfer system ATPase VirD4/TraG/TraD (COG3505): XM38_RS06365 (WP_080807509.1, 576 aa)
Not found in this genome: VirB1 (COG6031), VirB2 (COG3838), VirB3 (COG3702), VirB5 (COG6032), VirB6 (COG3704), VirB7 (COG6033), VirB8 (COG3736), VirB9 (COG3504), VirB10 (COG2948), VirB11 (COG0630), VirD2 (COG3843), VirJ (COG3946), TraF (COG4959), TrbD (COG5268), TrbF (COG3701), TrbL (COG3846)

Pathway or system: Type IV secretion system.
